L-tryptophan biosynthesis in Zobellia amurskyensis

Class: Amino-acid biosynthesis. Proteins placed by automatic annotation (unreviewed entries).

Sub-pathway: L-tryptophan from chorismate
Step 2 of 5: anthranilate phosphoribosyltransferase (EC 2.4.2.18). Genes: trpD (D9O36_15845, A0A7X3D2J8)
  N-(5-phospho-beta-D-ribosyl)anthranilate + diphosphate = 5-phospho-alpha-D-ribose 1-diphosphate + anthranilate [RHEA:11768]
Step 3 of 5: phosphoribosylanthranilate isomerase (EC 5.3.1.24). Genes: trpF (D9O36_15855, A0A7X3D3B3)
  N-(5-phospho-beta-D-ribosyl)anthranilate = 1-(2-carboxyphenylamino)-1-deoxy-D-ribulose 5-phosphate [RHEA:21540]
Step 4 of 5: indole-3-glycerol-phosphate synthase (EC 4.1.1.48). Genes: trpC (D9O36_15850, A0A7X3D356)
  1-(2-carboxyphenylamino)-1-deoxy-D-ribulose 5-phosphate + H(+) = (1S,2R)-1-C-(indol-3-yl)glycerol 3-phosphate + CO2 + H2O [RHEA:23476]
Step 5 of 5: tryptophan synthase (EC 4.2.1.20). Genes: trpA (D9O36_15865, A0A7X2ZVS1), trpB (D9O36_15860, A0A7X2ZVV0)
  (1S,2R)-1-C-(indol-3-yl)glycerol 3-phosphate + L-serine = D-glyceraldehyde 3-phosphate + L-tryptophan + H2O [RHEA:10532]
